# Carbon fixation in photosynthetic organisms - Desulfuromonas sp. DDH964
KEGG pathway deu00710
Organism: Desulfuromonas sp. DDH964 (Prokaryotes > Bacteria > Thermodesulfobacteriota > Desulfuromonas)
The steps and any description are KEGG's general ones. This genome's genes are matched to them by orthology.
Class: Metabolism > Energy metabolism

[CAM (Crassulacean acid metabolism), dark (module M00168, complete in this genome)]
1. Phosphoenolpyruvate + CO2 => Oxaloacetate. Orthophosphate + Oxaloacetate <=> H2O + Phosphoenolpyruvate + CO2 (R00345, EC 4.1.1.31). Catalysed by phosphoenolpyruvate carboxylase: ppc (DBW_0590).
2. Oxaloacetate => (S)-Malate. (S)-Malate + NAD+ <=> Oxaloacetate + NADH + H+ (R00342, EC 1.1.1.37). Catalysed by malate dehydrogenase: DBW_1361.

[CAM (Crassulacean acid metabolism), light (module M00169, complete in this genome)]
1. (S)-Malate <=> Pyruvate + CO2. (S)-Malate + NADP+ <=> Pyruvate + CO2 + NADPH + H+ (R00216, EC 1.1.1.40). Catalysed by malate dehydrogenase (oxaloacetate-decarboxylating)(NADP+): DBW_1684.
2. Pyruvate => Phosphoenolpyruvate. ATP + Pyruvate + Orthophosphate <=> AMP + Phosphoenolpyruvate + Diphosphate (R00206, EC 2.7.9.1). Catalysed by pyruvate, orthophosphate dikinase: DBW_1020.

[Reductive pentose phosphate cycle (Calvin cycle) (module M00165, partly present)]
1. CO2 + D-Ribulose 1,5-bisphosphate => 3-Phospho-D-glycerate. Reaction R00024. No gene is listed for this step.
2. 3-Phospho-D-glycerate => 3-Phospho-D-glyceroyl phosphate. ATP + 3-Phospho-D-glycerate <=> ADP + 3-Phospho-D-glyceroyl phosphate (R01512, EC 2.7.2.3). Catalysed by phosphoglycerate kinase: DBW_1739.
3. 3-Phospho-D-glyceroyl phosphate => D-Glyceraldehyde 3-phosphate. D-Glyceraldehyde 3-phosphate + Orthophosphate + NAD+ <=> 3-Phospho-D-glyceroyl phosphate + NADH + H+ (R01061, EC 1.2.1.12). Catalysed by glyceraldehyde 3-phosphate dehydrogenase (phosphorylating): DBW_0142, DBW_1740, DBW_2871.
4. D-Glyceraldehyde 3-phosphate <=> Glycerone phosphate (R01015, EC 5.3.1.1). Catalysed by triosephosphate isomerase (TIM): DBW_1738.
5. D-Glyceraldehyde 3-phosphate + Glycerone phosphate => D-Fructose 1,6-bisphosphate. D-Fructose 1,6-bisphosphate <=> Glycerone phosphate + D-Glyceraldehyde 3-phosphate (R01068, EC 4.1.2.13). Catalysed by fructose-bisphosphate aldolase, class II: fda (DBW_2870).
6. D-Fructose 1,6-bisphosphate => D-Fructose 6-phosphate. D-Fructose 1,6-bisphosphate + H2O <=> D-Fructose 6-phosphate + Orthophosphate (R00762, EC 3.1.3.11). Catalysed by fructose-1,6-bisphosphatase I: DBW_1356.
7. D-Fructose 6-phosphate + D-Glyceraldehyde 3-phosphate <=> D-Erythrose 4-phosphate + D-Xylulose 5-phosphate (R01067, EC 2.2.1.1). Catalysed by transketolase: DBW_2541, DBW_3054, DBW_3055.
8. D-Erythrose 4-phosphate + Glycerone phosphate => Sedoheptulose 1,7-bisphosphate. Sedoheptulose 1,7-bisphosphate <=> Glycerone phosphate + D-Erythrose 4-phosphate (R01829, EC 4.1.2.13). Catalysed by fructose-bisphosphate aldolase, class II: fda.
9. From the product of step 7: D-Erythrose 4-phosphate + D-Fructose 6-phosphate => Sedoheptulose 7-phosphate + D-Glyceraldehyde 3-phosphate. Sedoheptulose 7-phosphate + D-Glyceraldehyde 3-phosphate <=> D-Erythrose 4-phosphate + D-Fructose 6-phosphate (R08575, EC 2.2.1.2). Catalysed by transaldolase: DBW_0649.
10. From the product of step 8: Sedoheptulose 1,7-bisphosphate => Sedoheptulose 7-phosphate. Reaction R01845. No gene is listed for this step.
11. Sedoheptulose 7-phosphate + D-Glyceraldehyde 3-phosphate <=> D-Ribose 5-phosphate + D-Xylulose 5-phosphate (R01641, EC 2.2.1.1). Catalysed by transketolase: DBW_2541, DBW_3054, DBW_3055.
12. D-Ribose 5-phosphate <=> D-Ribulose 5-phosphate (R01056, EC 5.3.1.6). Catalysed by ribose 5-phosphate isomerase B: DBW_1823.
13. From the product of step 11: D-Xylulose 5-phosphate => D-Ribulose 5-phosphate. D-Ribulose 5-phosphate <=> D-Xylulose 5-phosphate (R01529, EC 5.1.3.1). Catalysed by ribulose-phosphate 3-epimerase: DBW_0660.
14. D-Ribulose 5-phosphate => D-Ribulose 1,5-bisphosphate. Reaction R01523. No gene is listed for this step.

[Further reactions]
- Oxaloacetate => Phosphoenolpyruvate. ATP + Oxaloacetate <=> ADP + Phosphoenolpyruvate + CO2 (R00341, EC 4.1.1.49). Catalysed by phosphoenolpyruvate carboxykinase (ATP): pckA (DBW_3570).

[Modules complete in this genome]
- CAM (Crassulacean acid metabolism), dark (M00168)
- CAM (Crassulacean acid metabolism), light (M00169)
